Organism: Fusarium zealandicum. Proteins placed by automatic annotation (unreviewed entries).

Sub-pathway: 4-aminobenzoate from chorismate
Step 1 of 2: aminodeoxychorismate synthase (EC 2.6.1.85). Genes: FZEAL_530 (A0A8H4UV89)
  chorismate + L-glutamine = 4-amino-4-deoxychorismate + L-glutamate [RHEA:11672]

Sub-pathway: 7,8-dihydrofolate from 2-amino-4-hydroxy-6-hydroxymethyl-7,8-dihydropteridine diphosphate and 4-aminobenzoate
Step 1 of 2: dihydropteroate synthase (EC 2.5.1.15); 2-amino-4-hydroxy-6-hydroxymethyldihydropteridine diphosphokinase (EC 2.7.6.3); dihydroneopterin aldolase (EC 4.1.2.25). Genes: FZEAL_5909 (A0A8H4XK48)
  (7,8-dihydropterin-6-yl)methyl diphosphate + 4-aminobenzoate = 7,8-dihydropteroate + diphosphate [RHEA:19949]
  6-hydroxymethyl-7,8-dihydropterin + ATP = (7,8-dihydropterin-6-yl)methyl diphosphate + AMP + H(+) [RHEA:11412]
  7,8-dihydroneopterin = 6-hydroxymethyl-7,8-dihydropterin + glycolaldehyde [RHEA:10540]

Not placed at a step:
Other members. Genes: FZEAL_2356 (A0A8H4UQU6)

Pathway: tetrahydrofolate biosynthesis (cofactor biosynthesis) in Fusarium zealandicum.
